MapMan bin: Protein modification > lipidation > glycophosphatidylinositol (GPI) anchor addition > GPI pre-assembly > mannosyltransferase-I complex > alpha-1,4-mannosyltransferase component PIG-M
Species: Brassica napus
Database: MapMan bin assignment (PLAZA 5.0)
Identifier: 18.3.4.1.3.1
Parent bin: Protein modification > lipidation > glycophosphatidylinositol (GPI) anchor addition > GPI pre-assembly > mannosyltransferase-I complex

Genes assigned to this bin (3):
- C08p43090
- C02p10690
- BNapus_Darmor_BZH_scaffold_38p00840
